Organism: Chlamydomonas reinhardtii
Source: MapMan bin assignment (MapMan 3, JGI v5.5)

Subgroup 1 (1):
- CHLRE_11g476650v5 (uncharacterized protein)

MapMan bin: major CHO metabolism > degradation > starch > limit dextrinase/pullulanase;major CHO metabolism > synthesis
Parent bin: major CHO metabolism > degradation > starch > limit dextrinase/pullulanase;major CHO metabolism
Child terms with annotated genes: major CHO metabolism > degradation > starch > limit dextrinase/pullulanase;major CHO metabolism > synthesis > starch (1)
